Ubiquinone biosynthesis in Sphingopyxis indica

Class: Cofactor biosynthesis. Proteins placed by automatic annotation (unreviewed entries).

Member: 4-hydroxybenzoate polyprenyltransferase (EC 2.5.1.39). Genes: ubiA (SAMN06295955_10654, A0A239HPK7)
  all-trans-octaprenyl diphosphate + 4-hydroxybenzoate = 4-hydroxy-3-(all-trans-octaprenyl)benzoate + diphosphate [RHEA:27782]
Member: 2-methoxy-6-polyprenyl-1,4-benzoquinol methylase (EC 2.1.1.201); demethylmenaquinone methyltransferase (EC 2.1.1.163). Genes: ubiE (SAMN06295955_10698, A0A239HSE7)
  a 2-methoxy-6-(all-trans-polyprenyl)benzene-1,4-diol + S-adenosyl-L-methionine = a 5-methoxy-2-methyl-3-(all-trans-polyprenyl)benzene-1,4-diol + S-adenosyl-L-homocysteine + H(+) [RHEA:28286]
  a 2-demethylmenaquinol + S-adenosyl-L-methionine = a menaquinol + S-adenosyl-L-homocysteine + H(+) [RHEA:42640]
Member: 3-demethylubiquinol 3-O-methyltransferase (EC 2.1.1.64); 2-polyprenyl-6-hydroxyphenol methylase (EC 2.1.1.222). Genes: ubiG (SAMN06295955_12031, A0A239LAB6)
  a 3-demethylubiquinol + S-adenosyl-L-methionine = a ubiquinol + S-adenosyl-L-homocysteine + H(+) [RHEA:44380]
  a 3-(all-trans-polyprenyl)benzene-1,2-diol + S-adenosyl-L-methionine = a 2-methoxy-6-(all-trans-polyprenyl)phenol + S-adenosyl-L-homocysteine + H(+) [RHEA:31411]
Member: 3-demethoxyubiquinol 3-hydroxylase (EC 1.14.99.60). Genes: coq7 (SAMN06295955_11518, A0A239KMX3)
  a 5-methoxy-2-methyl-3-(all-trans-polyprenyl)benzene-1,4-diol + AH2 + O2 = a 3-demethylubiquinol + A + H2O [RHEA:50908]
Other members. Genes: SAMN06295955_10699 (A0A239HS74), SAMN06295955_10724 (A0A239I4Q9)
